Trehalose biosynthesis in Nonlabens ponticola

Class: Glycan biosynthesis. Proteins placed by automatic annotation (unreviewed entries).

Member: alpha,alpha-trehalose-phosphate synthase (UDP-forming) (EC 2.4.1.15). Genes: EJ995_05950 (A0A3S9MXL6)
  D-glucose 6-phosphate + UDP-alpha-D-glucose = alpha,alpha-trehalose 6-phosphate + UDP + H(+) [RHEA:18889]
